Peptidoglycan recycling in Nitrogeniibacter mangrovi

Class: Cell wall biogenesis. Proteins placed by automatic annotation (unreviewed entries).

Member: UDP-N-acetylmuramate L-alanyl-gamma-D-glutamyl-meso-2,6-diaminoheptanedioate ligase (EC 6.3.2.45). Genes: mpl (G3580_04800, A0A6C1B212)
  UDP-N-acetyl-alpha-D-muramate + L-alanyl-gamma-D-glutamyl-meso-2,6-diaminopimelate + ATP = UDP-N-acetyl-alpha-D-muramoyl-L-alanyl-gamma-D-glutamyl-meso-2,6-diaminopimelate + ADP + phosphate + H(+) [RHEA:29563]
Other members. Genes: nagZ (G3580_09040, A0A6C1B2I5)
